Path2Models BMID000000141994: Novobiocin biosynthesis
Organism: Oceanimonas sp. (strain GK1)
2 reactions and 5 genes.
The model assigns no subsystems; reactions are grouped by the KEGG pathway of their KEGG reaction, so a group may be only a fragment of its pathway. Arrows are two-way because the pipeline did not curate directions.

1. L-tyrosine:2-oxoglutarate aminotransferase (MNXR32524_i), EC 2.6.1.1, 2.6.1.5, 2.6.1.57, 2.6.1.9
   2-oxoglutarate + L-tyrosine zwitterion <-> 3-(4-hydroxyphenyl)pyruvate + L-glutamate  (intracellular)
   Genes: GU3_10005 or GU3_11280 or GU3_10435

2. Prephenate:NAD+ oxidoreductase(decarboxylating) (MNXR4402_i), EC 1.3.1.12, 1.3.1.43, 1.3.1.52
   prephenate + NAD(+) <-> NADH(2-) + CO(2) + 3-(4-hydroxyphenyl)pyruvate  (intracellular)
   Genes: GU3_13170 or MetaCyc_GI6E_2734_MONOMER

Genes: GU3_10005, GU3_11280, GU3_10435, GU3_13170, MetaCyc_GI6E_2734_MONOMER